Organism: Primorskyibacter sedentarius. Proteins placed by automatic annotation (unreviewed entries).

Sub-pathway: D-alanine from L-alanine
Step 1 of 1: alanine racemase (EC 5.1.1.1). Genes: EDD52_103104 (A0A4R3JHP3)
  L-alanine = D-alanine [RHEA:20249]

Pathway: D-alanine biosynthesis (amino-acid biosynthesis) in Primorskyibacter sedentarius.
